Pathway: Arginine and proline metabolism - Candidatus Planktophila vernalis
KEGG pathway pvn00330
Organism: Candidatus Planktophila vernalis (Prokaryotes > Bacteria > Actinomycetota > Planktophila)
The steps and any description are KEGG's general ones. This genome's genes are matched to them by orthology.
Class: Metabolism > Amino acid metabolism

Proline biosynthesis, glutamate => proline (module M00015, complete in this genome):
(1) L-Glutamate => L-Glutamyl 5-phosphate. ATP + L-Glutamate <=> ADP + L-Glutamyl 5-phosphate (R00239, EC 2.7.2.11). Catalysed by glutamate 5-kinase: A7sIIA15_02360.
(2) L-Glutamyl 5-phosphate => L-Glutamate 5-semialdehyde. L-Glutamate 5-semialdehyde + Orthophosphate + NADP+ <=> L-Glutamyl 5-phosphate + NADPH + H+ (R03313, EC 1.2.1.41). Catalysed by glutamate-5-semialdehyde dehydrogenase: A7sIIA15_02370.
(3) L-Glutamate 5-semialdehyde <=> (S)-1-Pyrroline-5-carboxylate. L-Glutamate 5-semialdehyde <=> (S)-1-Pyrroline-5-carboxylate + H2O (R03314). Non-enzymatic.
(4) (S)-1-Pyrroline-5-carboxylate <=> L-Proline. L-Proline + NADP+ <=> (S)-1-Pyrroline-5-carboxylate + NADPH + H+ (R01251, EC 1.5.1.2). Catalysed by pyrroline-5-carboxylate reductase: A7sIIA15_00570.

Further reactions:
  L-Arginine => Agmatine. L-Arginine <=> Agmatine + CO2 (R00566, EC 4.1.1.19). Catalysed by arginine decarboxylase: A7sIIA15_01935.
  N4-Acetylaminobutanal => 4-Acetamidobutanoate. N4-Acetylaminobutanal + NAD+ + H2O <=> 4-Acetamidobutanoate + NADH + H+ (R05050, EC 1.2.1.3). Catalysed by aldehyde dehydrogenase (NAD+): A7sIIA15_05740.
  (S)-1-Pyrroline-5-carboxylate <=> L-Proline. L-Proline + NAD+ <=> (S)-1-Pyrroline-5-carboxylate + NADH + H+ (R01248, EC 1.5.1.2). Catalysed by pyrroline-5-carboxylate reductase: A7sIIA15_00570.
  4-Guanidinobutanoate <=> 4-Aminobutanoate. 4-Guanidinobutanoate + H2O <=> 4-Aminobutanoate + Urea (R01990, EC 3.5.3.7). Catalysed by guanidinobutyrase: A7sIIA15_02495.
  4-Aminobutyraldehyde => 4-Aminobutanoate. 4-Aminobutyraldehyde + NADP+ + H2O <=> 4-Aminobutanoate + NADPH + H+ (R01986, EC 1.2.1.3). Catalysed by aldehyde dehydrogenase (NAD+): A7sIIA15_05740.
  4-Aminobutyraldehyde => 4-Aminobutanoate. 4-Aminobutyraldehyde + NAD+ + H2O <=> 4-Aminobutanoate + NADH + H+ (R02549, EC 1.2.1.3). Catalysed by aldehyde dehydrogenase (NAD+): A7sIIA15_05740.
  L-1-Pyrroline-3-hydroxy-5-carboxylate => Hydroxyproline. Hydroxyproline + NAD+ <=> L-1-Pyrroline-3-hydroxy-5-carboxylate + NADH + H+ (R03291, EC 1.5.1.2). Catalysed by pyrroline-5-carboxylate reductase: A7sIIA15_00570.
  L-1-Pyrroline-3-hydroxy-5-carboxylate => Hydroxyproline. Hydroxyproline + NADP+ <=> L-1-Pyrroline-3-hydroxy-5-carboxylate + NADPH + H+ (R03293, EC 1.5.1.2). Catalysed by pyrroline-5-carboxylate reductase: A7sIIA15_00570.
  L-erythro-4-Hydroxyglutamate => (4R)-4-Hydroxy-2-oxoglutarate. L-erythro-4-Hydroxyglutamate + 2-Oxoglutarate <=> (4R)-4-Hydroxy-2-oxoglutarate + L-Glutamate (R05052, EC 2.6.1.1). Catalysed by aspartate aminotransferase: A7sIIA15_00920.

Modules complete in this genome:
  Proline biosynthesis, glutamate => proline (M00015)
